Arginine and proline metabolism - Bacillus glycinifermentans
KEGG pathway bgy00330
Organism: Bacillus glycinifermentans (Prokaryotes > Bacteria > Bacilli > Bacillus)
Projected from a reference pathway through KEGG orthologs, so not all of it need apply to this organism.
Class: Metabolism > Amino acid metabolism

Polyamine biosynthesis, arginine => agmatine => putrescine => spermidine (module M00133, complete in this genome)
1. L-Arginine => Agmatine. L-Arginine <=> Agmatine + CO2 (R00566, EC 4.1.1.19). Catalysed by arginine decarboxylase: speA (BGLY_1674).
2. Agmatine => Putrescine. Agmatine + H2O <=> Putrescine + Urea (R01157, EC 3.5.3.11). Catalysed by agmatinase: speB (BGLY_4378).
3. New starting compound: S-Adenosyl-L-methionine => S-Adenosylmethioninamine. S-Adenosyl-L-methionine + H+ <=> S-Adenosylmethioninamine + CO2 (R00178, EC 4.1.1.50). Catalysed by S-adenosylmethionine decarboxylase: speH (BGLY_3439).
4. S-Adenosylmethioninamine + Putrescine => Spermidine. S-Adenosylmethioninamine + Putrescine <=> 5'-Methylthioadenosine + Spermidine (R01920, EC 2.5.1.16). Catalysed by spermidine synthase: speE (BGLY_4379).

Proline metabolism (module M00972, complete in this genome)
1. L-Ornithine <=> L-Glutamate 5-semialdehyde. L-Ornithine + 2-Oxoglutarate <=> L-Glutamate 5-semialdehyde + L-Glutamate (R00667, EC 2.6.1.13). Catalysed by ornithine--oxo-acid transaminase: rocD (BGLY_0432).
2. L-Glutamate 5-semialdehyde <=> (S)-1-Pyrroline-5-carboxylate. L-Glutamate 5-semialdehyde <=> (S)-1-Pyrroline-5-carboxylate + H2O (R03314). Non-enzymatic.
3. (S)-1-Pyrroline-5-carboxylate <=> L-Proline. L-Proline + NAD+ <=> (S)-1-Pyrroline-5-carboxylate + NADH + H+ (R01248, EC 1.5.1.2). Catalysed by pyrroline-5-carboxylate reductase: BGLY_1384, proH (BGLY_2296), BGLY_2823. Alternatively: L-Proline + NADP+ <=> (S)-1-Pyrroline-5-carboxylate + NADPH + H+ (R01251, EC 1.5.1.2). Catalysed by pyrroline-5-carboxylate reductase: BGLY_1384, proH, BGLY_2823.
4. L-Proline => (S)-1-Pyrroline-5-carboxylate. L-Proline + Quinone <=> (S)-1-Pyrroline-5-carboxylate + Hydroquinone (R01253, EC 1.5.5.2). Catalysed by proline dehydrogenase: ycgM (BGLY_0380).

Proline biosynthesis, glutamate => proline (module M00015, complete in this genome)
1. L-Glutamate => L-Glutamyl 5-phosphate. ATP + L-Glutamate <=> ADP + L-Glutamyl 5-phosphate (R00239, EC 2.7.2.11). Catalysed by glutamate 5-kinase: proB1 (BGLY_1403), proB2 (BGLY_2297).
2. L-Glutamyl 5-phosphate => L-Glutamate 5-semialdehyde. L-Glutamate 5-semialdehyde + Orthophosphate + NADP+ <=> L-Glutamyl 5-phosphate + NADPH + H+ (R03313, EC 1.2.1.41). Catalysed by glutamate-5-semialdehyde dehydrogenase: proA1 (BGLY_1404), BGLY_2298.
3. L-Glutamate 5-semialdehyde <=> (S)-1-Pyrroline-5-carboxylate. L-Glutamate 5-semialdehyde <=> (S)-1-Pyrroline-5-carboxylate + H2O (R03314). Non-enzymatic.
4. (S)-1-Pyrroline-5-carboxylate <=> L-Proline. Reaction R01251 (BGLY_1384, proH, BGLY_2823), as in step 3 of module M00972.

GABA biosynthesis, eukaryotes, putrescine => GABA (module M00135, complete in this genome)
1. Putrescine => N-Acetylputrescine. Reaction R01156. No gene is listed for this step.
2. N-Acetylputrescine => N4-Acetylaminobutanal. N-Acetylputrescine + H2O + Oxygen <=> N4-Acetylaminobutanal + Ammonia + Hydrogen peroxide (R04025, EC 1.4.3.4). Catalysed by monoamine oxidase: yobN (BGLY_2226).
3. N4-Acetylaminobutanal => 4-Acetamidobutanoate. N4-Acetylaminobutanal + NAD+ + H2O <=> 4-Acetamidobutanoate + NADH + H+ (R05050, EC 1.2.1.3). Catalysed by aldehyde dehydrogenase (NAD+): dhaS (BGLY_2501).
4. 4-Acetamidobutanoate => 4-Aminobutanoate. Reaction R01987. No gene is listed for this step.

Further reactions
* L-Glutamate 5-semialdehyde => L-Glutamate. L-Glutamate 5-semialdehyde + NADP+ + H2O <=> L-Glutamate + NADPH + H+ (R13148, EC 1.2.1.88). Catalysed by 1-pyrroline-5-carboxylate dehydrogenase: rocA (BGLY_0381).
* L-Arginine => L-Ornithine. L-Arginine + H2O <=> L-Ornithine + Urea (R00551, EC 3.5.3.1). Catalysed by arginase: rocF (BGLY_0434), BGLY_0177.
* N(omega)-Hydroxyarginine => Nitric oxide. 2 N(omega)-Hydroxyarginine + Reduced flavodoxin + 2 Oxygen <=> 2 L-Citrulline + 2 Nitric oxide + Oxidized flavodoxin + 2 H2O (R11713, EC 1.14.14.47). Catalysed by nitric-oxide synthase, bacterial: nos (BGLY_0801).
* 4-Guanidinobutanamide => 4-Guanidinobutanoate. 4-Guanidinobutanamide + H2O <=> 4-Guanidinobutanoate + Ammonia (R03180, EC 3.5.1.4). Catalysed by amidase: BGLY_3957, BGLY_0332.
* L-Arginine => N(omega)-Hydroxyarginine. 2 L-Arginine + 2 Reduced flavodoxin + 2 Oxygen <=> 2 N(omega)-Hydroxyarginine + 2 Oxidized flavodoxin + 2 H2O (R11712, EC 1.14.14.47). Catalysed by nitric-oxide synthase, bacterial: nos.
* 4-Aminobutyraldehyde => 4-Aminobutanoate. 4-Aminobutyraldehyde + NADP+ + H2O <=> 4-Aminobutanoate + NADPH + H+ (R01986, EC 1.2.1.3). Catalysed by aldehyde dehydrogenase (NAD+): dhaS.
* 4-Aminobutyraldehyde => 4-Aminobutanoate. 4-Aminobutyraldehyde + NAD+ + H2O <=> 4-Aminobutanoate + NADH + H+ (R02549, EC 1.2.1.3). Catalysed by aldehyde dehydrogenase (NAD+): dhaS.
* Putrescine => N-Acetylputrescine. Acetyl-CoA + Putrescine <=> CoA + N-Acetylputrescine (R01154, EC 2.3.1.57). Catalysed by diamine N-acetyltransferase: BGLY_2230, BGLY_2502.
* N-Methylhydantoin <=> N-Carbamoylsarcosine. ATP + N-Methylhydantoin + 2 H2O <=> ADP + Orthophosphate + N-Carbamoylsarcosine (R03187, EC 3.5.2.14). Catalysed by N-methylhydantoinase A: BGLY_0407; N-methylhydantoinase B: BGLY_0408.
* L-Glutamate 5-semialdehyde => L-Glutamate. L-Glutamate 5-semialdehyde + NAD+ + H2O <=> L-Glutamate + NADH + H+ (R00245, EC 1.2.1.88). Catalysed by 1-pyrroline-5-carboxylate dehydrogenase: rocA.
* (S)-1-Pyrroline-5-carboxylate => L-Glutamate. (S)-1-Pyrroline-5-carboxylate + NAD+ + 2 H2O <=> L-Glutamate + NADH + H+ (R00707, EC 1.2.1.88). Catalysed by 1-pyrroline-5-carboxylate dehydrogenase: rocA.
* L-1-Pyrroline-3-hydroxy-5-carboxylate => Hydroxyproline. Hydroxyproline + NAD+ <=> L-1-Pyrroline-3-hydroxy-5-carboxylate + NADH + H+ (R03291, EC 1.5.1.2). Catalysed by pyrroline-5-carboxylate reductase: BGLY_1384, proH, BGLY_2823.
* L-1-Pyrroline-3-hydroxy-5-carboxylate => Hydroxyproline. Hydroxyproline + NADP+ <=> L-1-Pyrroline-3-hydroxy-5-carboxylate + NADPH + H+ (R03293, EC 1.5.1.2). Catalysed by pyrroline-5-carboxylate reductase: BGLY_1384, proH, BGLY_2823.
* L-4-Hydroxyglutamate semialdehyde => L-erythro-4-Hydroxyglutamate. L-erythro-4-Hydroxyglutamate + NADH + H+ <=> L-4-Hydroxyglutamate semialdehyde + NAD+ + H2O (R05051, EC 1.2.1.88). Catalysed by 1-pyrroline-5-carboxylate dehydrogenase: rocA.
* L-erythro-4-Hydroxyglutamate => (4R)-4-Hydroxy-2-oxoglutarate. L-erythro-4-Hydroxyglutamate + 2-Oxoglutarate <=> (4R)-4-Hydroxy-2-oxoglutarate + L-Glutamate (R05052, EC 2.6.1.1). Catalysed by aspartate aminotransferase: aspB (BGLY_2646).
* L-erythro-4-Hydroxyglutamate => (4R)-4-Hydroxy-2-oxoglutarate. D-Aspartate + (4R)-4-Hydroxy-2-oxoglutarate <=> Oxaloacetate + L-erythro-4-Hydroxyglutamate (R05053, EC 2.6.1.21). Catalysed by D-alanine transaminase: BGLY_1071.
* L-1-Pyrroline-3-hydroxy-5-carboxylate => L-erythro-4-Hydroxyglutamate. L-1-Pyrroline-3-hydroxy-5-carboxylate + NAD+ + 2 H2O <=> L-erythro-4-Hydroxyglutamate + NADH + H+ (R04444, EC 1.2.1.88). Catalysed by 1-pyrroline-5-carboxylate dehydrogenase: rocA.
* L-1-Pyrroline-3-hydroxy-5-carboxylate => L-erythro-4-Hydroxyglutamate. L-1-Pyrroline-3-hydroxy-5-carboxylate + NADP+ + 2 H2O <=> L-erythro-4-Hydroxyglutamate + NADPH + H+ (R04445, EC 1.2.1.88). Catalysed by 1-pyrroline-5-carboxylate dehydrogenase: rocA.

Compounds on the reference map, across all species
Peptide; S-Adenosyl-L-methionine; Pyruvate; L-Glutamate; Glyoxylate; L-Arginine; L-Ornithine; Urea; Putrescine; L-Proline; Agmatine; Sarcosine; p-Coumaroyl-CoA; Creatine; Spermidine; 4-Aminobutanoate; Feruloyl-CoA; 5-Aminopentanoate; N-Carbamoylputrescine; L-Aspartate 4-semialdehyde; Nitric oxide; 4-Aminobutyraldehyde; Guanidinoacetate; Spermine; D-Proline; Creatinine; Homocarnosine; 1,3-Diaminopropane; 4-Guanidinobutanoate; N-Carbamoylsarcosine; 5-Amino-2-oxopentanoic acid; S-Adenosylmethioninamine; Hydroxyproline; L-Glutamate 5-semialdehyde; N-Acetyl-L-glutamate 5-semialdehyde; Nopaline; Phosphocreatine; N-Methylhydantoin; 4-Guanidinobutanal; N-Acetylputrescine; 4-Acetamidobutanoate; 4-Guanidinobutanamide; Phosphoguanidinoacetate; L-Glutamyl 5-phosphate; N2-Succinyl-L-arginine; Norspermidine; N2-Succinyl-L-ornithine; 1-Pyrroline-2-carboxylate; 5-Guanidino-2-oxopentanoate; (S)-1-Pyrroline-5-carboxylate; Octopine; L-1-Pyrroline-3-hydroxy-5-carboxylate; trans-3-Hydroxy-L-proline; N-Succinyl-L-glutamate; N-Succinyl-L-glutamate 5-semialdehyde; N(omega)-Hydroxyarginine; N4-Acetylaminobutanal; L-4-Hydroxyglutamate semialdehyde; L-Arginine phosphate; (4R)-4-Hydroxy-2-oxoglutarate; L-erythro-4-Hydroxyglutamate; Feruloylputrescine; gamma-L-Glutamylputrescine; gamma-Glutamyl-gamma-aminobutyraldehyde; 4-(L-gamma-Glutamylamino)butanoate; Carboxyspermidine; Carboxynorspermidine; p-Coumaroylputrescine; cis-3-Hydroxy-L-proline

Modules complete in this genome
* Polyamine biosynthesis, arginine => agmatine => putrescine => spermidine (M00133)
* GABA biosynthesis, eukaryotes, putrescine => GABA (M00135)
* Proline biosynthesis, glutamate => proline (M00015)
* Proline degradation, proline => glutamate (M00970)
* Proline metabolism (M00972)

Related pathways
* Citrate cycle (TCA cycle); Arginine biosynthesis; Alanine, aspartate and glutamate metabolism; Glycine, serine and threonine metabolism; Cysteine and methionine metabolism; Lysine degradation; beta-Alanine metabolism; D-Amino acid metabolism; Glutathione metabolism; Glyoxylate and dicarboxylate metabolism; Butanoate metabolism; Pantothenate and CoA biosynthesis
